MapMan bin: Protein modification > phosphorylation > protein aspartate phosphatase superfamily > FCP phosphatase families > subcluster I phosphatase
Species: Solanum lycopersicum
Database: MapMan bin assignment (PLAZA 5.0)
Identifier: 18.4.26.1.7
Parent bin: Protein modification > phosphorylation > protein aspartate phosphatase superfamily > FCP phosphatase families

Genes assigned to this bin (5):
LOC101257552 LOC101251060 Solyc09g008950.1 LOC101245485 Solyc06g069450.4
